Phospholipid metabolism in Duganella flavida

Class: Lipid metabolism. Proteins placed by automatic annotation (unreviewed entries).

Member: acyl phosphate:glycerol-3-phosphate acyltransferase (EC 2.3.1.275). Genes: plsY (GTP46_11600, A0A6L8K7X2)
  an acyl phosphate + sn-glycerol 3-phosphate = a 1-acyl-sn-glycero-3-phosphate + phosphate [RHEA:34075]
Member: phosphate acyltransferase (EC 2.3.1.274). Genes: plsX (GTP46_28645, A0A6L8KGU6)
  a fatty acyl-[ACP] + phosphate = an acyl phosphate + holo-[ACP] [RHEA:42292]
